A KEGG organism pathway
Organism: Heyndrickxia vini (Prokaryotes > Bacteria > Bacilli > Heyndrickxia)
The steps and any description are KEGG's general ones. This genome's genes are matched to them by orthology.
Only part of this genome's gene assignments is listed here.

Reaction sequence 1
1) L-Valine <=> 3-Methyl-2-oxobutanoic acid. L-Valine + 2-Oxoglutarate <=> 3-Methyl-2-oxobutanoic acid + L-Glutamate (R01214, EC 2.6.1.42). Catalysed by branched-chain amino acid aminotransferase: ilvE (I5776_16290), I5776_17255.
2) 3-Methyl-2-oxobutanoic acid => 2-Dehydropantoate. 5,10-Methylenetetrahydrofolate + 3-Methyl-2-oxobutanoic acid + H2O <=> Tetrahydrofolate + 2-Dehydropantoate (R01226, EC 2.1.2.11). Catalysed by 3-methyl-2-oxobutanoate hydroxymethyltransferase: panB (I5776_09245).
3) 2-Dehydropantoate <=> (R)-Pantoate. (R)-Pantoate + NADP+ <=> 2-Dehydropantoate + NADPH + H+ (R02472, EC 1.1.1.169). Catalysed by 2-dehydropantoate 2-reductase: I5776_13240.
4) New starting compound: L-Aspartate => beta-Alanine. L-Aspartate <=> beta-Alanine + CO2 (R00489, EC 4.1.1.11). Catalysed by aspartate 1-decarboxylase: panD (I5776_09255).
5) (R)-Pantoate + beta-Alanine => Pantothenate. ATP + (R)-Pantoate + beta-Alanine <=> AMP + Diphosphate + Pantothenate (R02473, EC 6.3.2.1). Catalysed by pantoate--beta-alanine ligase: I5776_09250.

Reaction sequence 2
1) Pantothenate => D-4'-Phosphopantothenate. ATP + Pantothenate <=> ADP + D-4'-Phosphopantothenate (R03018, EC 2.7.1.33). Catalysed by type III pantothenate kinase: I5776_00400.
2) D-4'-Phosphopantothenate => (R)-4'-Phosphopantothenoyl-L-cysteine. CTP + D-4'-Phosphopantothenate + L-Cysteine <=> CMP + Diphosphate + (R)-4'-Phosphopantothenoyl-L-cysteine (R04231, EC 6.3.2.5). Catalysed by phosphopantothenoylcysteine decarboxylase / phosphopantothenate---cysteine ligase: coaBC (I5776_12995).
3) (R)-4'-Phosphopantothenoyl-L-cysteine => Pantetheine 4'-phosphate. (R)-4'-Phosphopantothenoyl-L-cysteine <=> Pantetheine 4'-phosphate + CO2 (R03269, EC 4.1.1.36). Catalysed by phosphopantothenoylcysteine decarboxylase / phosphopantothenate---cysteine ligase: coaBC.
4) Pantetheine 4'-phosphate <=> Dephospho-CoA. ATP + Pantetheine 4'-phosphate <=> Diphosphate + Dephospho-CoA (R03035, EC 2.7.7.3). Catalysed by pantetheine-phosphate adenylyltransferase: coaD (I5776_13305).
5) Dephospho-CoA => CoA. ATP + Dephospho-CoA <=> ADP + CoA (R00130, EC 2.7.1.24). Catalysed by dephospho-CoA kinase: I5776_06990.

Further reactions
- 3-Aminopropanal => beta-Alanine. 3-Aminopropanal + NAD+ + H2O <=> beta-Alanine + NADH + H+ (R00904, EC 1.2.1.3). Catalysed by aldehyde dehydrogenase (NAD+): I5776_09835, I5776_14835.
- CoA + Apo-[acyl-carrier protein] => Acyl-carrier protein + Adenosine 3',5'-bisphosphate. CoA + Apo-[acyl-carrier protein] <=> Adenosine 3',5'-bisphosphate + Acyl-carrier protein (R01625, EC 2.7.8.7). Catalysed by holo-[acyl-carrier protein] synthase: I5776_19715.
- Pyruvate => (S)-2-Acetolactate. (S)-2-Acetolactate + CO2 <=> 2 Pyruvate (R00226, EC 2.2.1.6). Catalysed by acetolactate synthase I/II/III large subunit: ilvB (I5776_16280), I5776_16340, I5776_17770; acetolactate synthase I/III small subunit: ilvN (I5776_16275).
- (S)-2-Acetolactate => (R)-2,3-Dihydroxy-3-methylbutanoate. (R)-2,3-Dihydroxy-3-methylbutanoate + NADP+ <=> (S)-2-Acetolactate + NADPH + H+ (R04439, EC 1.1.1.86). Catalysed by ketol-acid reductoisomerase: ilvC (I5776_16270).
- (R)-2,3-Dihydroxy-3-methylbutanoate => 3-Methyl-2-oxobutanoic acid. (R)-2,3-Dihydroxy-3-methylbutanoate <=> 3-Methyl-2-oxobutanoic acid + H2O (R04441, EC 4.2.1.9). Catalysed by dihydroxy-acid dehydratase: ilvD (I5776_16285).
- Pantetheine => Pantetheine 4'-phosphate. ATP + Pantetheine <=> ADP + Pantetheine 4'-phosphate (R02971, EC 2.7.1.33). Catalysed by type III pantothenate kinase: I5776_00400.
- N-((R)-Pantothenoyl)-L-cysteine => (R)-4'-Phosphopantothenoyl-L-cysteine. ATP + N-((R)-Pantothenoyl)-L-cysteine <=> ADP + (R)-4'-Phosphopantothenoyl-L-cysteine (R04391, EC 2.7.1.33). Catalysed by type III pantothenate kinase: I5776_00400.

The pathway described above: Pantothenate and CoA biosynthesis - Heyndrickxia vini
KEGG pathway bvj00770
Class: Metabolism > Metabolism of cofactors and vitamins

Modules complete in this genome
- Valine/isoleucine biosynthesis, pyruvate => valine / 2-oxobutanoate => isoleucine (M00019)
- Pantothenate biosynthesis, valine/L-aspartate => pantothenate (M00119)
- Coenzyme A biosynthesis, pantothenate => CoA (M00120)
